Upstream protein: MAPK15
Organism: Homo sapiens
Modification: phosphorylation
Evidence: text mining, prediction, high-throughput screens or automatic expansion of pathway diagrams; not curated as such by hand; the effect may be indirect
Protein name: Mitogen-activated protein kinase 15

Proteins and sites reported downstream:
- CBL: Ser483 [PhosphoNetworks]; Ser900 [PhosphoNetworks]
- ETS1: Thr38 [PhosphoNetworks]